Sec pathway in Pseudothauera hydrothermalis GD-2

Genome GCF_003345255.1 (Betaproteobacteria); 8 of 9 orthologous groups present.

- SecA, Preprotein translocase subunit SecA (COG0653): DIE29_RS12000 (WP_114650004.1, 907 aa)
- SecB, Preprotein translocase subunit SecB (COG1952): DIE29_RS04310 (WP_108079712.1, 150 aa)
- SecE, Preprotein translocase subunit SecE (COG0690): DIE29_RS02175 (WP_102040832.1, 115 aa)
- SecG, Protein translocase subunit SecG (COG1314): DIE29_RS09920 (WP_102041265.1, 120 aa)
- SecY, Preprotein translocase subunit SecY (COG0201): DIE29_RS02340 (WP_114649079.1, 441 aa)
- Srp, Signal recognition particle GTPase Srp/Ffh (COG0541): DIE29_RS10780 (WP_114649879.1, 453 aa)
- FtsY, Signal recognition particle GTPase FtsY (COG0552): DIE29_RS03320 (WP_114650247.1, 343 aa)
- YidC, Membrane protein insertase Oxa1/YidC/SpoIIIJ (COG0706): DIE29_RS14495 (WP_102043025.1, 550 aa)
Not found in this genome: Oxa1 (COG1422)
